Base excision repair - Pectobacterium odoriferum
KEGG pathway pcv03410
Organism: Pectobacterium odoriferum (Prokaryotes > Bacteria > Enterobacteria > Pectobacterium)
Genes are placed on KEGG's reference pathway by orthology. The organism may not use every step.
Class: Genetic Information Processing > Replication and repair

Genes
- BCS7_10400: endonuclease III [K10773; EC 3.2.2.-, 4.2.99.18]
- BCS7_21195: DNA lyase [K10773; EC 3.2.2.-, 4.2.99.18]
- BCS7_15615: uracil-DNA glycosylase [K03648; EC 3.2.2.27]
- BCS7_04740: adenine glycosylase [K03575; EC 3.2.2.31]
- BCS7_00560: formamidopyrimidine-DNA glycosylase [K10563; EC 3.2.2.23, 4.2.99.18]
- BCS7_06325: endonuclease VIII [K05522; EC 3.2.2.-, 4.2.99.18]
- BCS7_00210: DNA-3-methyladenine glycosidase [K01246; EC 3.2.2.20]
- BCS7_02800: formamidopyrimidine-DNA glycosylase [K03649; EC 3.2.2.28]
- BCS7_10190: exodeoxyribonuclease III [K01142; EC 3.1.11.2]
- BCS7_08280: endonuclease IV [K01151; EC 3.1.21.2]
- BCS7_21560: DNA polymerase I [K02335; EC 2.7.7.7]
- BCS7_03260: ssDNA exonuclease RecJ [K07462; EC 3.1.-.-]
- ligB (BCS7_21270): NAD-dependent DNA ligase LigB [K01972; EC 6.5.1.2]
